# Thecc1EG022967 targets

Organism: Theobroma cacao
Source: PlantRegMap
Method: promoter scan with the factor's binding motif, no further support

Genes with the motif in their promoter (785):
Thecc1EG034289, Thecc1EG014860, Thecc1EG017371, Thecc1EG005926, Thecc1EG030281, Thecc1EG005551, Thecc1EG025370, Thecc1EG002312, Thecc1EG005109, Thecc1EG041380, Thecc1EG020092, Thecc1EG025806, Thecc1EG015865, Thecc1EG028817, Thecc1EG042790, Thecc1EG010235, Thecc1EG007149, Thecc1EG019161, Thecc1EG000633, Thecc1EG037149, Thecc1EG030246, Thecc1EG011941, Thecc1EG021144, Thecc1EG040492, Thecc1EG014872,
Thecc1EG042422, Thecc1EG040451, Thecc1EG041347, Thecc1EG041784, Thecc1EG042223, Thecc1EG014501, Thecc1EG040227, Thecc1EG004918, Thecc1EG034793, Thecc1EG001560, Thecc1EG017499, Thecc1EG044990, Thecc1EG040048, Thecc1EG002054, Thecc1EG037302, Thecc1EG040285, Thecc1EG017373, Thecc1EG008954, Thecc1EG041454, Thecc1EG029063, Thecc1EG031285, Thecc1EG027747, Thecc1EG043901, Thecc1EG020103, Thecc1EG028940,
Thecc1EG011924, Thecc1EG010400, Thecc1EG041918, Thecc1EG018959, Thecc1EG015255, Thecc1EG024515, Thecc1EG026615, Thecc1EG020913, Thecc1EG032001, Thecc1EG011525, Thecc1EG008620, Thecc1EG002874, Thecc1EG045138, Thecc1EG035070, Thecc1EG007342, Thecc1EG000172, Thecc1EG038169, Thecc1EG014762, Thecc1EG016892, Thecc1EG026725, Thecc1EG044063, Thecc1EG037250, Thecc1EG010263, Thecc1EG025781, Thecc1EG004561,
Thecc1EG033091, Thecc1EG002321, Thecc1EG002721, Thecc1EG037167, Thecc1EG005420, Thecc1EG026558, Thecc1EG022826, Thecc1EG025450, Thecc1EG047047, Thecc1EG016647, Thecc1EG018721, Thecc1EG025896, Thecc1EG008059, Thecc1EG020431, Thecc1EG041706, Thecc1EG001272, Thecc1EG030579, Thecc1EG042459, Thecc1EG017128, Thecc1EG026597, Thecc1EG022034, Thecc1EG047098, Thecc1EG043308, Thecc1EG024986, Thecc1EG019345,
Thecc1EG017038, Thecc1EG037076, Thecc1EG004883, Thecc1EG011944, Thecc1EG010137, Thecc1EG025384, Thecc1EG030434, Thecc1EG036681, Thecc1EG007181, Thecc1EG037518, Thecc1EG025810, Thecc1EG014005, Thecc1EG042451, Thecc1EG026039, Thecc1EG008422, Thecc1EG022493, Thecc1EG003748, Thecc1EG005082, Thecc1EG001271, Thecc1EG037603, Thecc1EG021189, Thecc1EG002058, Thecc1EG006955, Thecc1EG003151, Thecc1EG017498,
Thecc1EG002720, Thecc1EG037724, Thecc1EG024730, Thecc1EG020804, Thecc1EG030451, Thecc1EG038825, Thecc1EG017242, Thecc1EG025446, Thecc1EG014652, Thecc1EG035488, Thecc1EG026589, Thecc1EG026814, Thecc1EG007765, Thecc1EG041701, Thecc1EG031461, Thecc1EG045967, Thecc1EG040248, Thecc1EG005743, Thecc1EG030170, Thecc1EG011892, Thecc1EG038866, Thecc1EG014747, Thecc1EG004585, Thecc1EG033932, Thecc1EG027944,
Thecc1EG018674, Thecc1EG037497, Thecc1EG015197, Thecc1EG005197, Thecc1EG011693, Thecc1EG003542, Thecc1EG000220, Thecc1EG015318, Thecc1EG013309, Thecc1EG017464, Thecc1EG003816, Thecc1EG041800, Thecc1EG035564, Thecc1EG047053, Thecc1EG041366, Thecc1EG022564, Thecc1EG006716, Thecc1EG006370, Thecc1EG020937, Thecc1EG003118, Thecc1EG006534, Thecc1EG036246, Thecc1EG031611, Thecc1EG011593, Thecc1EG019500,
Thecc1EG012223, Thecc1EG004948, Thecc1EG023839, Thecc1EG007239, Thecc1EG000571, Thecc1EG020912, Thecc1EG021434, Thecc1EG036324, Thecc1EG015863, Thecc1EG020265, Thecc1EG033998, Thecc1EG045429, Thecc1EG017277, Thecc1EG017511, Thecc1EG029206, Thecc1EG032637, Thecc1EG021624, Thecc1EG035679, Thecc1EG026789, Thecc1EG014550, Thecc1EG006480, Thecc1EG042180, Thecc1EG042240, Thecc1EG027161, Thecc1EG003333,
Thecc1EG002875, Thecc1EG032344, Thecc1EG029963, Thecc1EG023339, Thecc1EG016795, Thecc1EG044607, Thecc1EG036729, Thecc1EG007250, Thecc1EG025970, Thecc1EG022420, Thecc1EG012797, Thecc1EG015343, Thecc1EG008927, Thecc1EG001310, Thecc1EG008262, Thecc1EG041725, Thecc1EG004763, Thecc1EG042368, Thecc1EG012129, Thecc1EG009669, Thecc1EG046833, Thecc1EG014062, Thecc1EG033926, Thecc1EG016644, Thecc1EG033933,
Thecc1EG036183, Thecc1EG026029, Thecc1EG035344, Thecc1EG036904, Thecc1EG008878, Thecc1EG039127, Thecc1EG043715, Thecc1EG031598, Thecc1EG030301, Thecc1EG028837, Thecc1EG003265, Thecc1EG004162, Thecc1EG017473, Thecc1EG027395, Thecc1EG011836, Thecc1EG029579, Thecc1EG003164, Thecc1EG017049, Thecc1EG018350, Thecc1EG020433, Thecc1EG007339, Thecc1EG042759, Thecc1EG044767, Thecc1EG027108, Thecc1EG000512,
Thecc1EG030285, Thecc1EG026633, Thecc1EG014021, Thecc1EG034185, Thecc1EG031715, Thecc1EG019158, Thecc1EG000564, Thecc1EG000478, Thecc1EG030789, Thecc1EG029584, Thecc1EG036901, Thecc1EG037024, Thecc1EG027762, Thecc1EG011306, Thecc1EG016585, Thecc1EG019420, Thecc1EG006627, Thecc1EG025924, Thecc1EG030005, Thecc1EG018314, Thecc1EG027945, Thecc1EG031944, Thecc1EG004131, Thecc1EG004984, Thecc1EG015543,
Thecc1EG015186, Thecc1EG028072, Thecc1EG028339, Thecc1EG036300, Thecc1EG023805, Thecc1EG041024, Thecc1EG014244, Thecc1EG030391, Thecc1EG032920, Thecc1EG014480, Thecc1EG006358, Thecc1EG005429, Thecc1EG014572, Thecc1EG024521, Thecc1EG033853, Thecc1EG010519, Thecc1EG030690, Thecc1EG017285, Thecc1EG011701, Thecc1EG021315, Thecc1EG024604, Thecc1EG026549, Thecc1EG017042, Thecc1EG011166, Thecc1EG017700,
Thecc1EG042739, Thecc1EG005383, Thecc1EG035886, Thecc1EG017431, Thecc1EG000840, Thecc1EG009774, Thecc1EG045438, Thecc1EG010764, Thecc1EG014653, Thecc1EG018694, Thecc1EG007168, Thecc1EG029178, Thecc1EG005962, Thecc1EG011514, Thecc1EG045650, Thecc1EG024987, Thecc1EG001144, Thecc1EG006695, Thecc1EG034288, Thecc1EG030528, Thecc1EG021488, Thecc1EG013175, Thecc1EG029594, Thecc1EG022772, Thecc1EG010696,
Thecc1EG044106, Thecc1EG019871, Thecc1EG041156, Thecc1EG030470, Thecc1EG016681, Thecc1EG005522, Thecc1EG005373, Thecc1EG026494, Thecc1EG046895, Thecc1EG011246, Thecc1EG035303, Thecc1EG029027, Thecc1EG018675, Thecc1EG029695, Thecc1EG021583, Thecc1EG015660, Thecc1EG004681, Thecc1EG021106, Thecc1EG016574, Thecc1EG002003, Thecc1EG025462, Thecc1EG033775, Thecc1EG033810, Thecc1EG029964, Thecc1EG025117,
Thecc1EG040914, Thecc1EG026592, Thecc1EG029576, Thecc1EG012800, Thecc1EG000946, Thecc1EG030017, Thecc1EG028919, Thecc1EG029139, Thecc1EG021070, Thecc1EG034173, Thecc1EG039662, Thecc1EG000997, Thecc1EG009367, Thecc1EG025378, Thecc1EG025661, Thecc1EG032465, Thecc1EG033263, Thecc1EG014545, Thecc1EG033504, Thecc1EG030532, Thecc1EG027175, Thecc1EG014484, Thecc1EG005444, Thecc1EG045579, Thecc1EG016603,
Thecc1EG014774, Thecc1EG034373, Thecc1EG000289, Thecc1EG001583, Thecc1EG036865, Thecc1EG044963, Thecc1EG026466, Thecc1EG009119, Thecc1EG037761, Thecc1EG037878, Thecc1EG021608, Thecc1EG007623, Thecc1EG025713, Thecc1EG008939, Thecc1EG002718, Thecc1EG012111, Thecc1EG044291, Thecc1EG044640, Thecc1EG042178, Thecc1EG028318, Thecc1EG007297, Thecc1EG009019, Thecc1EG031739, Thecc1EG038370, Thecc1EG040344,
Thecc1EG006814, Thecc1EG037825, Thecc1EG032112, Thecc1EG040499, Thecc1EG005424, Thecc1EG039419, Thecc1EG014395, Thecc1EG007536, Thecc1EG006232, Thecc1EG045037, Thecc1EG024504, Thecc1EG029408, Thecc1EG007981, Thecc1EG035003, Thecc1EG029945, Thecc1EG018068, Thecc1EG006682, Thecc1EG037496, Thecc1EG038122, Thecc1EG020778, Thecc1EG008319, Thecc1EG028995, Thecc1EG025439, Thecc1EG004506, Thecc1EG005713,
Thecc1EG002549, Thecc1EG021565, Thecc1EG014693, Thecc1EG030534, Thecc1EG000022, Thecc1EG002550, Thecc1EG037737, Thecc1EG033930, Thecc1EG026229, Thecc1EG012799, Thecc1EG004494, Thecc1EG025381, Thecc1EG043212, Thecc1EG001337, Thecc1EG039298, Thecc1EG011979, Thecc1EG025139, Thecc1EG011949, Thecc1EG019724, Thecc1EG022392, Thecc1EG030297, Thecc1EG016775, Thecc1EG032301, Thecc1EG004954, Thecc1EG024682,
Thecc1EG026988, Thecc1EG006886, Thecc1EG020401, Thecc1EG015021, Thecc1EG025119, Thecc1EG010342, Thecc1EG033747, Thecc1EG020377, Thecc1EG044134, Thecc1EG005231, Thecc1EG013886, Thecc1EG028287, Thecc1EG000041, Thecc1EG019151, Thecc1EG014909, Thecc1EG023887, Thecc1EG000885, Thecc1EG022398, Thecc1EG006149, Thecc1EG031716, Thecc1EG002266, Thecc1EG043414, Thecc1EG028021, Thecc1EG023287, Thecc1EG014856,
Thecc1EG014445, Thecc1EG022239, Thecc1EG011331, Thecc1EG037899, Thecc1EG041881, Thecc1EG010122, Thecc1EG005221, Thecc1EG035208, Thecc1EG036565, Thecc1EG003811, Thecc1EG039964, Thecc1EG041830, Thecc1EG006243, Thecc1EG008112, Thecc1EG040701, Thecc1EG011628, Thecc1EG021969, Thecc1EG020468, Thecc1EG033777, Thecc1EG007234, Thecc1EG015957, Thecc1EG001582, Thecc1EG015192, Thecc1EG017252, Thecc1EG036678,
Thecc1EG032886, Thecc1EG001683, Thecc1EG004796, Thecc1EG034541, Thecc1EG008773, Thecc1EG017027, Thecc1EG033868, Thecc1EG041202, Thecc1EG016186, Thecc1EG029637, Thecc1EG026875, Thecc1EG014935, Thecc1EG017214, Thecc1EG028990, Thecc1EG021681, Thecc1EG003328, Thecc1EG020713, Thecc1EG043701, Thecc1EG004803, Thecc1EG041521, Thecc1EG027157, Thecc1EG045487, Thecc1EG007760, Thecc1EG037465, Thecc1EG016794,
Thecc1EG032799, Thecc1EG019943, Thecc1EG005489, Thecc1EG009399, Thecc1EG005115, Thecc1EG003996, Thecc1EG014147, Thecc1EG012700, Thecc1EG034157, Thecc1EG016689, Thecc1EG014317, Thecc1EG031319, Thecc1EG042366, Thecc1EG006089, Thecc1EG005002, Thecc1EG044698, Thecc1EG038772, Thecc1EG026536, Thecc1EG016521, Thecc1EG034512, Thecc1EG007393, Thecc1EG019357, Thecc1EG000513, Thecc1EG042955, Thecc1EG031298,
Thecc1EG036322, Thecc1EG015190, Thecc1EG004462, Thecc1EG029054, Thecc1EG034206, Thecc1EG020108, Thecc1EG005212, Thecc1EG038048, Thecc1EG027634, Thecc1EG016002, Thecc1EG045263, Thecc1EG000655, Thecc1EG022828, Thecc1EG033395, Thecc1EG008761, Thecc1EG002007, Thecc1EG016657, Thecc1EG027546, Thecc1EG003198, Thecc1EG000357, Thecc1EG000576, Thecc1EG023779, Thecc1EG043425, Thecc1EG022156, Thecc1EG015361,
Thecc1EG044173, Thecc1EG016908, Thecc1EG016473, Thecc1EG002124, Thecc1EG034835, Thecc1EG032737, Thecc1EG001581, Thecc1EG020276, Thecc1EG006882, Thecc1EG000192, Thecc1EG016319, Thecc1EG041686, Thecc1EG014710, Thecc1EG016825, Thecc1EG031310, Thecc1EG002681, Thecc1EG006345, Thecc1EG045301, Thecc1EG040741, Thecc1EG037251, Thecc1EG001682, Thecc1EG020309, Thecc1EG021208, Thecc1EG018704, Thecc1EG015858,
Thecc1EG042792, Thecc1EG033401, Thecc1EG002195, Thecc1EG007265, Thecc1EG024390, Thecc1EG019537, Thecc1EG007180, Thecc1EG011960, Thecc1EG028961, Thecc1EG020168, Thecc1EG006322, Thecc1EG029104, Thecc1EG000813, Thecc1EG037030, Thecc1EG037772, Thecc1EG020567, Thecc1EG030845, Thecc1EG041383, Thecc1EG038121, Thecc1EG047091, Thecc1EG015342, Thecc1EG014481, Thecc1EG014370, Thecc1EG034930, Thecc1EG014076,
Thecc1EG015959, Thecc1EG006142, Thecc1EG011886, Thecc1EG000421, Thecc1EG026203, Thecc1EG029900, Thecc1EG026028, Thecc1EG016703, Thecc1EG015100, Thecc1EG020914, Thecc1EG009742, Thecc1EG045578, Thecc1EG011302, Thecc1EG037944, Thecc1EG016754, Thecc1EG014931, Thecc1EG032837, Thecc1EG037023, Thecc1EG030435, Thecc1EG033602, Thecc1EG037977, Thecc1EG006097, Thecc1EG031396, Thecc1EG002456, Thecc1EG030280,
Thecc1EG025474, Thecc1EG000818, Thecc1EG034403, Thecc1EG020780, Thecc1EG015837, Thecc1EG010082, Thecc1EG001435, Thecc1EG012893, Thecc1EG045421, Thecc1EG022993, Thecc1EG003560, Thecc1EG033935, Thecc1EG011429, Thecc1EG036833, Thecc1EG006486, Thecc1EG010085, Thecc1EG031534, Thecc1EG005668, Thecc1EG016110, Thecc1EG000824, Thecc1EG042629, Thecc1EG038802, Thecc1EG019115, Thecc1EG021037, Thecc1EG006343,
Thecc1EG038259, Thecc1EG042252, Thecc1EG008139, Thecc1EG021442, Thecc1EG007122, Thecc1EG024506, Thecc1EG001168, Thecc1EG038597, Thecc1EG030527, Thecc1EG022084, Thecc1EG015124, Thecc1EG031958, Thecc1EG030862, Thecc1EG041568, Thecc1EG001161, Thecc1EG010123, Thecc1EG005578, Thecc1EG010654, Thecc1EG044599, Thecc1EG011698, Thecc1EG020942, Thecc1EG001227, Thecc1EG040220, Thecc1EG016564, Thecc1EG038565,
Thecc1EG020366, Thecc1EG039980, Thecc1EG005884, Thecc1EG007469, Thecc1EG041850, Thecc1EG037262, Thecc1EG005612, Thecc1EG032234, Thecc1EG029864, Thecc1EG026170, Thecc1EG004130, Thecc1EG044911, Thecc1EG024694, Thecc1EG002032, Thecc1EG009018, Thecc1EG022279, Thecc1EG000193, Thecc1EG037119, Thecc1EG016850, Thecc1EG015125, Thecc1EG001169, Thecc1EG020916, Thecc1EG014772, Thecc1EG019867, Thecc1EG001848,
Thecc1EG024498, Thecc1EG000935, Thecc1EG040955, Thecc1EG026578, Thecc1EG003929, Thecc1EG033854, Thecc1EG007575, Thecc1EG002091, Thecc1EG037495, Thecc1EG009274, Thecc1EG014997, Thecc1EG011133, Thecc1EG000868, Thecc1EG016621, Thecc1EG010876, Thecc1EG007579, Thecc1EG014441, Thecc1EG002137, Thecc1EG030600, Thecc1EG034982, Thecc1EG043113, Thecc1EG031509, Thecc1EG043508, Thecc1EG004107, Thecc1EG005845,
Thecc1EG030157, Thecc1EG017281, Thecc1EG037978, Thecc1EG017136, Thecc1EG043048, Thecc1EG007200, Thecc1EG041229, Thecc1EG037150, Thecc1EG011138, Thecc1EG029422, Thecc1EG012493, Thecc1EG035565, Thecc1EG020947, Thecc1EG005704, Thecc1EG030776, Thecc1EG020197, Thecc1EG031406, Thecc1EG001639, Thecc1EG018453, Thecc1EG000256, Thecc1EG030667, Thecc1EG031993, Thecc1EG004341, Thecc1EG019153, Thecc1EG030408,
Thecc1EG014729, Thecc1EG012934, Thecc1EG038506, Thecc1EG035076, Thecc1EG007461, Thecc1EG045189, Thecc1EG001031, Thecc1EG021007, Thecc1EG024389, Thecc1EG021411
